# Atrazine degradation - Acetobacter sp. JWB
KEGG pathway acet00791
Organism: Acetobacter sp. JWB (Prokaryotes > Bacteria > Alphaproteobacteria > Acetobacter)
Derived from the reference map by orthology, which does not show that the pathway is active here.
Class: Metabolism > Xenobiotics biodegradation and metabolism

## Reactions
- Urea => CO2. Urea + H2O <=> CO2 + 2 Ammonia (R00131, EC 3.5.1.5). Catalysed by urease subunit alpha: ureC (DS739_11490); urease subunit beta: DS739_11495; urease subunit gamma: DS739_11500.
- Urea => Urea-1-carboxylate. ATP + Urea + HCO3- <=> ADP + Orthophosphate + Urea-1-carboxylate (R00774, EC 6.3.4.6). Catalysed by urea/guanidine carboxylase: DS739_06960.
- Urea-1-carboxylate => CO2. Urea-1-carboxylate + H2O <=> 2 CO2 + 2 Ammonia (R00005, EC 3.5.1.54). Catalysed by allophanate hydrolase: atzF (DS739_06965).
- Urea => HCO3-. Urea + 2 H2O <=> HCO3- + 2 Ammonia (R13420, EC 3.5.1.5). Catalysed by urease subunit alpha: ureC; urease subunit beta: DS739_11495; urease subunit gamma: DS739_11500.
- ATP + Guanidine + HCO3- <=> ADP + Orthophosphate + Carboxyguanidine (R13626, EC 6.3.4.26). Catalysed by urea/guanidine carboxylase: DS739_06960.
